Organism: Pseudomonas moraviensis. Proteins placed by automatic annotation (unreviewed entries).

Sub-pathway: cob(II)yrinate a,c-diamide from sirohydrochlorin (anaerobic route)
Step 6 of 10: cobalt-precorrin-5B (C(1))-methyltransferase (EC 2.1.1.195). Genes: cbiD (CKQ80_10690, A0A2A2PJK0)
  Co-precorrin-5B + S-adenosyl-L-methionine = Co-precorrin-6A + S-adenosyl-L-homocysteine [RHEA:26285]

Sub-pathway: precorrin-2 from uroporphyrinogen III
Step 1 of 1: uroporphyrinogen-III C-methyltransferase (EC 2.1.1.107); precorrin-2 dehydrogenase (EC 1.3.1.76); sirohydrochlorin ferrochelatase (EC 4.99.1.4). Genes: cobA (CKQ80_02880, A0A2A2PFN6)
  uroporphyrinogen III + 2 S-adenosyl-L-methionine = precorrin-2 + 2 S-adenosyl-L-homocysteine + H(+) [RHEA:32459]
  precorrin-2 + NAD(+) = sirohydrochlorin + NADH + 2 H(+) [RHEA:15613]
  siroheme + 2 H(+) = sirohydrochlorin + Fe(2+) [RHEA:24360]

Sub-pathway: cob(II)yrinate a,c-diamide from precorrin-2 (aerobic route)
Step 1 of 10: precorrin-2 C(20)-methyltransferase (EC 2.1.1.130). Genes: CKQ80_10665 (A0A2A2PTR6)
  precorrin-2 + S-adenosyl-L-methionine = precorrin-3A + S-adenosyl-L-homocysteine + H(+) [RHEA:16841]
Step 9 of 10: hydrogenobyrinic acid a,c-diamide synthase (glutamine-hydrolyzing) (EC 6.3.5.9). Genes: cobB (CKQ80_05085, A0A2A2PGJ3)
  hydrogenobyrinate + 2 L-glutamine + 2 ATP + 2 H2O = hydrogenobyrinate a,c-diamide + 2 L-glutamate + 2 ADP + 2 phosphate + 2 H(+) [RHEA:12544]

Sub-pathway: adenosylcobalamin from cob(II)yrinate a,c-diamide
Step 2 of 7: corrinoid adenosyltransferase (EC 2.5.1.17). Genes: CKQ80_20635 (A0A2A2PQ72)
  2 cob(II)yrinate a,c diamide + reduced [electron-transfer flavoprotein] + 2 ATP = 2 adenosylcob(III)yrinate a,c-diamide + 2 triphosphate + oxidized [electron-transfer flavoprotein] + 3 H(+) [RHEA:11528]
  2 cob(II)alamin + reduced [electron-transfer flavoprotein] + 2 ATP = 2 adenosylcob(III)alamin + 2 triphosphate + oxidized [electron-transfer flavoprotein] + 3 H(+) [RHEA:28671]
Step 2 of 7: corrinoid adenosyltransferase (EC 2.5.1.17). Genes: cobO (CKQ80_05090, A0A2A2PGF5)
  2 cob(II)alamin + reduced [electron-transfer flavoprotein] + 2 ATP = 2 adenosylcob(III)alamin + 2 triphosphate + oxidized [electron-transfer flavoprotein] + 3 H(+) [RHEA:28671]
  2 cob(II)yrinate a,c diamide + reduced [electron-transfer flavoprotein] + 2 ATP = 2 adenosylcob(III)yrinate a,c-diamide + 2 triphosphate + oxidized [electron-transfer flavoprotein] + 3 H(+) [RHEA:11528]
Step 5 of 7: adenosylcobinamide-phosphate guanylyltransferase (EC 2.7.7.62); adenosylcobinamide kinase (EC 2.7.1.156). Genes: CKQ80_05060 (A0A2A2PH49)
  adenosylcob(III)inamide phosphate + GTP + H(+) = adenosylcob(III)inamide-GDP + diphosphate [RHEA:22712]
  adenosylcob(III)inamide + ATP = adenosylcob(III)inamide phosphate + ADP + H(+) [RHEA:15769]
  adenosylcob(III)inamide + GTP = adenosylcob(III)inamide phosphate + GDP + H(+) [RHEA:15765]
Step 7 of 7: adenosylcobinamide-GDP ribazoletransferase (EC 2.7.8.26). Genes: cobS (CKQ80_05045, A0A2A2PGU5)
  alpha-ribazole 5'-phosphate + adenosylcob(III)inamide-GDP = adenosylcob(III)alamin 5'-phosphate + GMP + H(+) [RHEA:23560]
  alpha-ribazole + adenosylcob(III)inamide-GDP = adenosylcob(III)alamin + GMP + H(+) [RHEA:16049]

Not placed at a step:
Member: threonine-phosphate decarboxylase (EC 4.1.1.81). Genes: CKQ80_05070 (A0A2A2PHH9)
  O-phospho-L-threonine + H(+) = (R)-1-aminopropan-2-yl phosphate + CO2 [RHEA:11492]
Other members. Genes: cobD (CKQ80_05075, A0A2A2PG91), cobQ (CKQ80_05065, A0A2A2PGV1), CKQ80_10695 (A0A2A2PJG3), CKQ80_10670 (A0A2A2PJW8), CKQ80_10685 (A0A2A2PJX7), cobJ (CKQ80_10660, A0A2A2PK31), cobM (CKQ80_26415, A0A2A2PSZ0)

Pathway: adenosylcobalamin biosynthesis (cofactor biosynthesis) in Pseudomonas moraviensis.
